Organism: Marinobacter nauticus. Proteins placed by automatic annotation (unreviewed entries).

Sub-pathway: UDP from UMP (UMPK route)
Step 1 of 1: UMP kinase (EC 2.7.4.22). Genes: pyrH (BEE62_07415, A0A1M2UX63)
  UMP + ATP = UDP + ADP [RHEA:24400]

Sub-pathway: CTP from UDP
Step 2 of 2: CTP synthase (glutamine hydrolyzing) (EC 6.3.4.2). Genes: pyrG (BEE62_08240, A0A1M2UXM8)
  UTP + L-glutamine + ATP + H2O = CTP + L-glutamate + ADP + phosphate + 2 H(+) [RHEA:26426]
  UTP + NH4(+) + ATP = CTP + ADP + phosphate + 2 H(+) [RHEA:16597]
  L-glutamine + H2O = L-glutamate + NH4(+) [RHEA:15889]

Pathway: CTP biosynthesis via de novo pathway (pyrimidine metabolism) in Marinobacter nauticus.
